MapMan bin: Cell cycle organisation > mitosis and meiosis > meiotic recombination > meiotic double strand break processing > MRE11-RAD50-NBS1 (MRN) complex > component NBS1
Species: Beta vulgaris
Database: MapMan bin assignment (PLAZA 5.0)
Identifier: 13.3.5.3.1.3
Parent bin: Cell cycle organisation > mitosis and meiosis > meiotic recombination > meiotic double strand break processing > MRE11-RAD50-NBS1 (MRN) complex

Genes assigned to this bin (1):
- EL10Ac6g14054
